One subsystem of Path2Models BMID000000141588, a genome-scale metabolic model of Meyerozyma guilliermondii (strain ATCC 6260 / CBS 566 / DSM 6381 / JCM 1539 / NBRC 10279 / NRRL Y-324): 3 reactions and 8 genes.
The model assigns no subsystems; reactions are grouped by the KEGG pathway of their KEGG reaction, so a group may be only a fragment of its pathway. Arrows are two-way because the pipeline did not curate directions.

reaction | equation | compartment | EC | gene rule | PMID
MNXR48822_i | Dolichyl phosphate D-mannose + Protein serine ⇌ MNXM7893 + Dolichyl phosphate | intracellular | 2.4.1.109 | PMT6 [PGUG_00698] or PMT2 [PGUG_01319] or PMT4 [PGUG_01333] or PMT1 [PGUG_05096] or PMT5 [PGUG_05505] | -
MNXR61090_i | GDP(2-) + MNXM9253 ⇌ MNXM7893 + GDP-alpha-D-mannose | intracellular | 2.4.1.- | MNT1 [PGUG_00581] or PGUG_00582 or MNT3 [PGUG_04218] | -
MNXR61091_i | GDP-alpha-D-mannose + MNXM9253 ⇌ GDP(2-) + MNXM9337 | intracellular | 2.4.1.- | MNT1 [PGUG_00581] or PGUG_00582 or MNT3 [PGUG_04218] | -

Subsystem: Other types of O-glycan biosynthesis